Organism: Sulfurivermis fontis JG42, genome GCF_004001245.1 (Gammaproteobacteria); 12 of 12 orthologous groups of one pathway present.

- ArgA, N-acetylglutamate synthase (COG1246; EC 2.3.1.1): EP379_RS12455 (WP_127478114.1, 451 aa)
- ArgJ, Glutamate N-acetyltransferase (ornithine transacetylase) (COG1364; EC 2.3.1.1;EC 2.3.1.35): EP379_RS11080 (WP_127477867.1, 404 aa)
- ArgB, N-acetylglutamate kinase (COG0548; EC 2.7.2.8): EP379_RS00190 (WP_127474558.1, 295 aa), EP379_RS12455 (WP_127478114.1, 451 aa)
- ArgC, N-acetyl-gamma-glutamylphosphate reductase (COG0002; EC 1.2.1.38): EP379_RS03160 (WP_127475786.1, 343 aa)
- ArgD, Acetylornithine aminotransferase (COG0160; EC 2.6.1.11): EP379_RS12650 (WP_127478151.1, 425 aa)
- ArgD, Acetylornithine aminotransferase (COG4992; EC 2.6.1.11;EC 2.6.1.17): EP379_RS12295 (WP_127478087.1, 394 aa)
- ArgE, Acetylornithine deacetylase (COG0624; EC 3.5.1.16): EP379_RS06575 (WP_127477047.1, 377 aa), EP379_RS12450 (WP_127478113.1, 383 aa)
- CarA, Carbamoylphosphate synthase small subunit (COG0505; EC 6.3.5.5): EP379_RS05850 (WP_232023985.1, 380 aa)
- CarB, Carbamoylphosphate synthase large subunit (COG0458; EC 6.3.5.5): EP379_RS05855 (WP_127476774.1, 1073 aa)
- ArgF, Ornithine carbamoyltransferase (COG0078; EC 2.1.3.3): EP379_RS12300 (WP_127478088.1, 302 aa)
- ArgG, Argininosuccinate synthase (COG0137; EC 6.3.4.5): EP379_RS11920 (WP_127478017.1, 404 aa)
- ArgH, Argininosuccinate lyase (COG0165; EC 4.3.2.1): EP379_RS01790 (WP_127475181.1, 473 aa)

Pathway or system: Arginine biosynthesis.
